Organism: Shewanella oneidensis MR-1
Source: SONE211586Cyc 22.5 (computationally predicted pathway/genome database)

Steps:
1. guanosine + H2O => D-ribofuranose + guanine (EC 3.2.2.1)
   enzyme: pyrimidine-specific ribonucleoside hydrolase RihA, encoded by rihA (SO_0811); located in inner membrane
2. guanine + 5-phospho-α-D-ribose 1-diphosphate => GMP + diphosphate (EC 2.4.2.8)
   enzyme: hypoxanthine phosphoribosyltransferase HprT, encoded by hprT (SO_3803); located in cytosol

Genes (2): rihA, hprT

Pathway name: guanine and guanosine salvage II

Identifier: PWY-6599
Pathway class: Guanine and Guanosine Salvage
Evidence: computational
